Organism: Aspergillus calidoustus. Proteins placed by automatic annotation (unreviewed entries).

Sub-pathway: prephenate from chorismate
Step 1 of 1: chorismate mutase (EC 5.4.99.5). Genes: ASPCAL04567 (A0A0U5GRH6)
  chorismate = prephenate [RHEA:13897]

Pathway: prephenate biosynthesis (metabolic intermediate biosynthesis) in Aspergillus calidoustus.
